# Teichoic acid biosynthesis - Clostridium perfringens ATCC 13124
KEGG pathway cpf00552
Organism: Clostridium perfringens ATCC 13124 (Prokaryotes > Bacteria > Clostridia > Clostridium)
Projected from a reference pathway through KEGG orthologs, so not all of it need apply to this organism.
Class: Metabolism > Glycan biosynthesis and metabolism

[Reactions]
* CDP-choline + (FucNAc4N)1 (GalNAc)2 (Glc)1 (Rib-ol)1 (P)1 (PP-Und)1 => (Cho)1 (FucNAc4N)1 (GalNAc)2 (Glc)1 (Rib-ol)1 (P)2 (PP-Und)1. CDP-choline + G13199 <=> CMP + G13200 (R12821, EC 2.7.8.-). Catalysed by lipopolysaccharide cholinephosphotransferase: CPF_0917.
* di-trans,poly-cis-Undecaprenyl diphosphate => di-trans,poly-cis-Undecaprenyl phosphate. di-trans,poly-cis-Undecaprenyl diphosphate + H2O <=> di-trans,poly-cis-Undecaprenyl phosphate + Orthophosphate (R05627, EC 3.6.1.27). Catalysed by undecaprenyl-diphosphatase: uppP (CPF_1390); undecaprenyl-diphosphatase: CPF_0795.
* N-Acetyl-alpha-D-glucosaminyl-diphospho-ditrans,octacis-undecaprenol + UDP-N-acetyl-D-mannosamine => N-Acetyl-beta-D-mannosaminyl-(1->4)-N-acetyl-alpha-D-glucosaminyl-diphospho-ditrans,octacis-undecaprenol. UDP-N-acetyl-D-mannosamine + N-Acetyl-alpha-D-glucosaminyl-diphospho-ditrans,octacis-undecaprenol <=> N-Acetyl-beta-D-mannosaminyl-(1->4)-N-acetyl-alpha-D-glucosaminyl-diphospho-ditrans,octacis-undecaprenol + UDP (R06129, EC 2.4.1.187). Catalysed by N-acetylglucosaminyldiphosphoundecaprenol N-acetyl-beta-D-mannosaminyltransferase: CPF_2125.
* UDP-2-acetamido-4-dehydro-2,6-dideoxyglucose => UDP-AATGal. UDP-2-acetamido-4-dehydro-2,6-dideoxyglucose + L-Glutamate <=> UDP-AATGal + 2-Oxoglutarate (R12906, EC 2.6.1.-). Catalysed by UDP-4-amino-4,6-dideoxy-N-acetyl-beta-L-altrosamine / UDP-2-acetamido-4-dehydro-2,6-dideoxyglucose transaminase: CPF_0911.
* UDP-D-glucose + 1,2-Diacyl-sn-glycerol => beta-Glc-DAG. UDP-D-glucose + 1,2-Diacyl-sn-glycerol <=> UDP + beta-Glc-DAG (R12898, EC 2.4.1.315). Catalysed by processive 1,2-diacylglycerol beta-glucosyltransferase: CPF_0710, CPF_2470.
* UDP-D-glucose + beta-Glc-DAG => Glc2-DAG. UDP-D-glucose + beta-Glc-DAG <=> UDP + Glc2-DAG (R12899, EC 2.4.1.315). Catalysed by processive 1,2-diacylglycerol beta-glucosyltransferase: CPF_0710, CPF_2470.
* Phosphatidylglycerol + Glc2-DAG => GroP-Glc2DAG. Phosphatidylglycerol + Glc2-DAG <=> 1,2-Diacyl-sn-glycerol + GroP-Glc2DAG (R12900, EC 2.7.8.20). Catalysed by lipoteichoic acid synthase: CPF_2501.
* Phosphatidylglycerol + GroP-Glc2DAG => Polyglycerolphosphate lipoteichoic acid. n Phosphatidylglycerol + GroP-Glc2DAG <=> n 1,2-Diacyl-sn-glycerol + Polyglycerolphosphate lipoteichoic acid (R12901). Catalysed by lipoteichoic acid synthase: CPF_2501.
* Phosphatidylglycerol + GroP-Gal-Glc-DAG => Polyglycerolphosphate lipoteichoic acid. n Phosphatidylglycerol + GroP-Gal-Glc-DAG <=> n 1,2-Diacyl-sn-glycerol + Polyglycerolphosphate lipoteichoic acid (R12813). Catalysed by lipoteichoic acid synthase: CPF_2501.

[Other genes on the map]
* CPF_0280: putative transcriptional regulator [K01005; EC 2.7.8.-]
* CPF_0612: putative transcriptional regulator [K01005; EC 2.7.8.-]
* CPF_2170: cell envelope-related transcriptional attenuator domain protein [K01005; EC 2.7.8.-]
* CPF_2378: cell envelope-related transcriptional attenuator domain protein [K01005; EC 2.7.8.-]
